L-serine biosynthesis in Ogataea arabinofermentans

Class: Amino-acid biosynthesis. Proteins placed by automatic annotation (unreviewed entries).

Sub-pathway: L-serine from 3-phospho-D-glycerate
Step 2 of 3: phosphoserine transaminase (EC 2.6.1.52). Genes: CANARDRAFT_26919 (A0A1E4T6Y4)
  O-phospho-L-serine + 2-oxoglutarate = 3-phosphooxypyruvate + L-glutamate [RHEA:14329]
  4-(phosphooxy)-L-threonine + 2-oxoglutarate = (R)-3-hydroxy-2-oxo-4-phosphooxybutanoate + L-glutamate [RHEA:16573]

Not placed at a step:
Other members. Genes: CANARDRAFT_202375 (A0A1E4SW32)
